A KEGG organism pathway
Organism: Parasedimentitalea marina (Prokaryotes > Bacteria > Alphaproteobacteria > Parasedimentitalea)
Projected from a reference pathway through KEGG orthologs, so not all of it need apply to this organism.

## Reactions
1-Hydroxymethylnaphthalene => 1-Naphthaldehyde. 1-Hydroxymethylnaphthalene + NAD+ <=> 1-Naphthaldehyde + NADH + H+ (R06917, EC 1.1.1.1). Catalysed by S-(hydroxymethyl)glutathione dehydrogenase / alcohol dehydrogenase: EBB79_02600, EBB79_16815.
(2-Naphthyl)methanol => 2-Naphthaldehyde. (2-Naphthyl)methanol + NAD+ <=> 2-Naphthaldehyde + NADH + H+ (R06927, EC 1.1.1.1). Catalysed by S-(hydroxymethyl)glutathione dehydrogenase / alcohol dehydrogenase: EBB79_02600, EBB79_16815.

Name of this pathway: Naphthalene degradation - Parasedimentitalea marina
KEGG pathway sedi00626
Class: Metabolism > Xenobiotics biodegradation and metabolism
